Organism: Sorghum bicolor
Source: MapMan bin assignment (PLAZA 5.0)

Genes assigned to this bin (1):
- LOC8068019 (transcription initiation factor TFIID subunit 11)

MapMan bin: RNA biosynthesis > RNA polymerase II-dependent transcription > transcription co-activation > TFIId complex > component TAF11
Identifier: 15.3.4.2.7
Parent bin: RNA biosynthesis > RNA polymerase II-dependent transcription > transcription co-activation > TFIId complex
